S-adenosylmethioninamine biosynthesis in Corvus brachyrhynchos

Class: Amine and polyamine biosynthesis. Proteins placed by automatic annotation (unreviewed entries).

Sub-pathway: S-adenosylmethioninamine from S-adenosyl-L-methionine
Step 1 of 1: adenosylmethionine decarboxylase (EC 4.1.1.50). Genes: N302_02770 (A0A091EZ80)
  S-adenosyl-L-methionine + H(+) = S-adenosyl 3-(methylsulfanyl)propylamine + CO2 [RHEA:15981]
